XMP biosynthesis via de novo pathway in Microbacterium proteolyticum

Class: Purine metabolism. Proteins placed by automatic annotation (unreviewed entries).

Sub-pathway: XMP from IMP
Step 1 of 1: IMP dehydrogenase (EC 1.1.1.205). Genes: guaB (FHS07_000631, A0A7W5CFZ7)
  IMP + NAD(+) + H2O = XMP + NADH + H(+) [RHEA:11708]
